Coenzyme A biosynthesis in Hydrotalea sandarakina

Class: Cofactor biosynthesis. Proteins placed by automatic annotation (unreviewed entries).

Sub-pathway: CoA from (R)-pantothenate
Step 1 of 5: pantothenate kinase (EC 2.7.1.33). Genes: coaX (LX80_02780, A0A2W7RF51)
  (R)-pantothenate + ATP = (R)-4'-phosphopantothenate + ADP + H(+) [RHEA:16373]
Step 3 of 5: phosphopantothenoylcysteine decarboxylase (EC 4.1.1.36); phosphopantothenate--cysteine ligase (CTP) (EC 6.3.2.5). Genes: coaBC (LX80_01294, A0A2W7RSH5)
  N-[(R)-4-phosphopantothenoyl]-L-cysteine + H(+) = (R)-4'-phosphopantetheine + CO2 [RHEA:16793]
  (R)-4'-phosphopantothenate + L-cysteine + CTP = N-[(R)-4-phosphopantothenoyl]-L-cysteine + CMP + diphosphate + H(+) [RHEA:19397]
Step 4 of 5: pantetheine-phosphate adenylyltransferase (EC 2.7.7.3). Genes: coaD (LX80_00093, A0A2W7SRF1)
  (R)-4'-phosphopantetheine + ATP + H(+) = 3'-dephospho-CoA + diphosphate [RHEA:19801]
Step 5 of 5: dephospho-CoA kinase (EC 2.7.1.24). Genes: coaE (LX80_00314, A0A2W7RZ67)
  3'-dephospho-CoA + ATP = ADP + CoA + H(+) [RHEA:18245]
